A KEGG organism pathway
Organism: Pontimicrobium sp. SW4 (Prokaryotes > Bacteria > Bacteroidota > Pontimicrobium)
Derived from the reference map by orthology, which does not show that the pathway is active here.
Only part of this genome's gene assignments is listed here.

## Reactions
- Sulfate <=> Adenylyl sulfate. ATP + Sulfate <=> Diphosphate + Adenylyl sulfate (R00529, EC 2.7.7.4). Catalysed by sulfate adenylyltransferase subunit 2: cysD (ABGB03_12110).

Name of this pathway: Sulfur metabolism - Pontimicrobium sp. SW4
KEGG pathway pons00920
Class: Metabolism > Energy metabolism
